beta-Alanine metabolism - Desmodus rotundus (common vampire bat)
KEGG pathway dro00410
Organism: Desmodus rotundus (common vampire bat) (Eukaryotes > Animals > Mammals > Chiroptera)
The steps and any description are KEGG's general ones. This genome's genes are matched to them by orthology.
Class: Metabolism > Metabolism of other amino acids

## Pyrimidine degradation, uracil => beta-alanine, thymine => 3-aminoisobutanoate (module M00046, complete in this genome)
1. Uracil <=> 5,6-Dihydrouracil. 5,6-Dihydrouracil + NADP+ <=> Uracil + NADPH + H+ (R00978, EC 1.3.1.2). Catalysed by dihydropyrimidine dehydrogenase (NADP+): DPYD (112313689).
2. 5,6-Dihydrouracil <=> 3-Ureidopropionate. 5,6-Dihydrouracil + H2O <=> 3-Ureidopropionate (R02269, EC 3.5.2.2). Catalysed by dihydropyrimidinase: DPYS (112315738).
3. 3-Ureidopropionate <=> beta-Alanine. 3-Ureidopropionate + H2O <=> beta-Alanine + CO2 + Ammonia (R00905, EC 3.5.1.6). Catalysed by beta-ureidopropionase: UPB1 (112310879).
4. New starting compound: Thymine => (R)-5,6-Dihydrothymine. (R)-5,6-Dihydrothymine + NADP+ <=> Thymine + NADPH + H+ (R01415, EC 1.3.1.2). Catalysed by dihydropyrimidine dehydrogenase (NADP+): DPYD.
5. (R)-5,6-Dihydrothymine => (R)-3-Ureidoisobutyrate. (R)-5,6-Dihydrothymine + H2O <=> (R)-3-Ureidoisobutyrate (R03055, EC 3.5.2.2). Catalysed by dihydropyrimidinase: DPYS.
6. (R)-3-Ureidoisobutyrate => (R)-3-Amino-2-methylpropanoate. (R)-3-Ureidoisobutyrate + H2O <=> (R)-3-Amino-2-methylpropanoate + CO2 + Ammonia (R04666, EC 3.5.1.6). Catalysed by beta-ureidopropionase: UPB1.

## Malonate semialdehyde pathway, propanoyl-CoA => acetyl-CoA (module M00013, partly present)
1. Propanoyl-CoA <=> Propenoyl-CoA. Electron-transferring flavoprotein + Propanoyl-CoA <=> Reduced electron-transferring flavoprotein + Propenoyl-CoA (R04432, EC 1.3.8.1). Catalysed by butyryl-CoA dehydrogenase: ACADS (112310812). Alternatively: Propanoyl-CoA + Oxygen <=> Propenoyl-CoA + Hydrogen peroxide (R12356, EC 1.3.3.6). Catalysed by acyl-CoA oxidase: ACOX1 (112298663), ACOX3 (112316811).
2. Propenoyl-CoA <=> 3-Hydroxypropionyl-CoA. 3-Hydroxypropionyl-CoA <=> Propenoyl-CoA + H2O (R03045, EC 4.2.1.17). Catalysed by enoyl-CoA hydratase: ECHS1 (112300231); enoyl-CoA hydratase / 3-hydroxyacyl-CoA dehydrogenase / 3,2-trans-enoyl-CoA isomerase: EHHADH (112308135); enoyl-CoA hydratase / long-chain 3-hydroxyacyl-CoA dehydrogenase: HADHA (112297764).
3. 3-Hydroxypropionyl-CoA <=> 3-Hydroxypropanoate. 3-Hydroxypropanoate + CoA <=> 3-Hydroxypropionyl-CoA + H2O (R03158, EC 3.1.2.4). Catalysed by 3-hydroxyisobutyryl-CoA hydrolase: HIBCH (112308014).
4. 3-Hydroxypropanoate <=> 3-Oxopropanoate. Reaction R01608. No gene is listed for this step.
5. 3-Oxopropanoate => Acetyl-CoA. 3-Oxopropanoate + CoA + NAD+ <=> Acetyl-CoA + CO2 + NADH + H+ (R00705, EC 1.2.1.18, 1.2.1.27). Catalysed by malonate-semialdehyde dehydrogenase (acetylating) / methylmalonate-semialdehyde dehydrogenase: ALDH6A1 (112311314). Alternatively: 3-Oxopropanoate + CoA + NADP+ <=> Acetyl-CoA + CO2 + NADPH + H+ (R00706, EC 1.2.1.18). Catalysed by malonate-semialdehyde dehydrogenase (acetylating) / methylmalonate-semialdehyde dehydrogenase: ALDH6A1.

## Further reactions
  beta-Alanine <=> 3-Oxopropanoate. beta-Alanine + 2-Oxoglutarate <=> 3-Oxopropanoate + L-Glutamate (R00908, EC 2.6.1.19). Catalysed by 4-aminobutyrate aminotransferase / (S)-3-amino-2-methylpropionate transaminase: ABAT (112298387).
  beta-Alanine <=> beta-Alanyl-L-lysine. ATP + L-Lysine + beta-Alanine <=> ADP + Orthophosphate + beta-Alanyl-L-lysine (R00910, EC 6.3.2.11). Catalysed by carnosine synthase: CARNS1 (112317161).
  beta-Alanine => beta-Alanyl-L-arginine. ATP + L-Arginine + beta-Alanine <=> ADP + Orthophosphate + beta-Alanyl-L-arginine (R00912, EC 6.3.2.11). Catalysed by carnosine synthase: CARNS1.
  beta-Alanine => Carnosine. ATP + L-Histidine + beta-Alanine <=> ADP + Orthophosphate + Carnosine (R01164, EC 6.3.2.11). Catalysed by carnosine synthase: CARNS1.
  Carnosine => beta-Alanine + L-Histidine. Carnosine + H2O <=> beta-Alanine + L-Histidine (R01166, EC 3.4.13.18, 3.4.13.20). Catalysed by beta-Ala-His dipeptidase: CNDP1 (112322841); cytosolic nonspecific dipeptidase: CNDP2 (112322720).
  beta-Alanine => beta-Alanyl-N(pi)-methyl-L-histidine. ATP + N(pi)-Methyl-L-histidine + beta-Alanine <=> ADP + Orthophosphate + beta-Alanyl-N(pi)-methyl-L-histidine (R03286, EC 6.3.2.11). Catalysed by carnosine synthase: CARNS1.
  beta-Alanyl-N(pi)-methyl-L-histidine => beta-Alanine. beta-Alanyl-N(pi)-methyl-L-histidine + H2O <=> beta-Alanine + N(pi)-Methyl-L-histidine (R03288, EC 3.4.13.20). Catalysed by beta-Ala-His dipeptidase: CNDP1.
  L-Aspartate => beta-Alanine. L-Aspartate <=> beta-Alanine + CO2 (R00489, EC 4.1.1.11, 4.1.1.15). Catalysed by glutamate decarboxylase: GAD1 (112305780), GAD2 (112318752); sulfinoalanine decarboxylase / aspartate 1-decarboxylase: GADL1 (112309909), CSAD (112318294).
  Malonyl-CoA => Acetyl-CoA. Malonyl-CoA <=> Acetyl-CoA + CO2 (R00233, EC 4.1.1.9). Catalysed by malonyl-CoA decarboxylase: MLYCD (112300722).
  Spermine => Spermidine + 3-Aminopropanal. Spermine + Oxygen + H2O <=> Spermidine + 3-Aminopropanal + Hydrogen peroxide (R09076, EC 1.5.3.16). Catalysed by spermine oxidase: SMOX (112303823).
  3-Aminopropanal => beta-Alanine. 3-Aminopropanal + NAD+ + H2O <=> beta-Alanine + NADH + H+ (R00904, EC 1.2.1.3, 1.2.1.5). Catalysed by aldehyde dehydrogenase (NAD+): ALDH1B1 (112304529), ALDH3A2 (112308456), ALDH16A1 (112310190), ALDH2 (112310397); aldehyde dehydrogenase (NAD(P)+): ALDH3A1 (112308779), ALDH3B1 (112317127), 112317149; aldehyde dehydrogenase family 9 member A1: ALDH9A1 (112298789); aldehyde dehydrogenase family 7 member A1: ALDH7A1 (112314805).
  4-Aminobutyraldehyde => 4-Aminobutanoate. 4-Aminobutyraldehyde + NAD+ + H2O <=> 4-Aminobutanoate + NADH + H+ (R02549, EC 1.2.1.3). Catalysed by aldehyde dehydrogenase (NAD+): ALDH1B1, ALDH3A2, ALDH16A1, ALDH2; aldehyde dehydrogenase family 9 member A1: ALDH9A1; aldehyde dehydrogenase family 7 member A1: ALDH7A1.
  1,3-Diaminopropane => 3-Aminopropanal. 1,3-Diaminopropane + Oxygen + H2O <=> 3-Aminopropanal + Ammonia + Hydrogen peroxide (R03139, EC 1.4.3.21). Catalysed by primary-amine oxidase: AOC2 (112298577), AOC3 (112298581), 112298761.

## Modules complete in this genome
  Pyrimidine degradation, uracil => beta-alanine, thymine => 3-aminoisobutanoate (M00046)
